Organism: Algoriphagus aquimarinus. Proteins placed by automatic annotation (unreviewed entries).

Member: N-acetylmuramic acid 6-phosphate etherase (EC 4.2.1.126). Genes: murQ (SAMN04489723_10154, A0A1I0V7M1)
  N-acetyl-D-muramate 6-phosphate + H2O = N-acetyl-D-glucosamine 6-phosphate + (R)-lactate [RHEA:26410]

Pathway: N-acetylmuramate degradation (amino-sugar metabolism) in Algoriphagus aquimarinus.
